# D-Amino acid metabolism - Tribolium castaneum (red flour beetle)
KEGG pathway tca00470
Organism: Tribolium castaneum (red flour beetle) (Eukaryotes > Animals > Insects > Coleoptera)
Projected from a reference pathway through KEGG orthologs, so not all of it need apply to this organism.
Class: Metabolism > Metabolism of other amino acids

## Reactions
cis-4-Hydroxy-D-proline => 1-Pyrroline-4-hydroxy-2-carboxylate. cis-4-Hydroxy-D-proline + Oxygen <=> 1-Pyrroline-4-hydroxy-2-carboxylate + Hydrogen peroxide (R04221, EC 1.4.3.3). Catalysed by D-amino-acid oxidase: Daao2 (663711).
D-Ornithine => 5-Amino-2-oxopentanoic acid. D-Ornithine + H2O + Oxygen <=> 5-Amino-2-oxopentanoic acid + Ammonia + Hydrogen peroxide (R02457, EC 1.4.3.3). Catalysed by D-amino-acid oxidase: Daao2.
D-Arginine => 5-Guanidino-2-oxopentanoate. D-Arginine + H2O + Oxygen <=> 5-Guanidino-2-oxopentanoate + Ammonia + Hydrogen peroxide (R02923, EC 1.4.3.3). Catalysed by D-amino-acid oxidase: Daao2.
D-Aspartate => Oxaloacetate. D-Aspartate + H2O + Oxygen <=> Oxaloacetate + Ammonia + Hydrogen peroxide (R00359, EC 1.4.3.1). Catalysed by D-aspartate oxidase: Daao1 (657558).
D-Glutamine => D-Glutamate. D-Glutamine + H2O <=> D-Glutamate + Ammonia (R01579, EC 3.5.1.2). Catalysed by glutaminase: GLS (655577).
D-Proline => 1-Pyrroline-2-carboxylate. D-Proline + Oxygen <=> 1-Pyrroline-2-carboxylate + Hydrogen peroxide (R02894, EC 1.4.3.3). Catalysed by D-amino-acid oxidase: Daao2.
